# Tryptophan metabolism - Shigella flexneri NCTC1 (serotype 2a)
KEGG pathway sft00380
Organism: Shigella flexneri NCTC1 (serotype 2a) (Prokaryotes > Bacteria > Enterobacteria > Shigella)
Projected from a reference pathway through KEGG orthologs, so not all of it need apply to this organism.
Class: Metabolism > Amino acid metabolism

Reactions
* L-Tryptophan => Indole. L-Tryptophan + H2O <=> Indole + Pyruvate + Ammonia (R00673, EC 4.1.99.1). Catalysed by tryptophanase: tnaA (NCTC1_04050).
* 3-Hydroxyanthranilate => Cinnavalininate. 2 3-Hydroxyanthranilate + 4 Oxygen <=> Cinnavalininate + 2 Superoxide + 2 Hydrogen peroxide + 2 H+ (R02670, EC 1.11.1.21, 1.11.1.6). Catalysed by catalase: katE (NCTC1_01613); catalase-peroxidase: katG (NCTC1_04350).
* 2-Oxoadipate => Glutaryl-CoA. 2-Oxoadipate + CoA + NAD+ <=> Glutaryl-CoA + CO2 + NADH + H+ (R01933, EC 1.2.1.-). Catalysed by dihydrolipoyl dehydrogenase: lpd (NCTC1_00114); 2-oxoglutarate dehydrogenase E2 component (dihydrolipoamide succinyltransferase): sucB (NCTC1_00605).
* Crotonoyl-CoA => (S)-3-Hydroxybutanoyl-CoA. (S)-3-Hydroxybutanoyl-CoA <=> Crotonoyl-CoA + H2O (R03026, EC 4.2.1.17). Catalysed by 3-hydroxyacyl-CoA dehydrogenase / enoyl-CoA hydratase / 3-hydroxybutyryl-CoA epimerase: fadJ (NCTC1_02654); 3-hydroxyacyl-CoA dehydrogenase / enoyl-CoA hydratase / 3-hydroxybutyryl-CoA epimerase / enoyl-CoA isomerase: fadB (NCTC1_04239).
* (S)-3-Hydroxybutanoyl-CoA => Acetoacetyl-CoA. (S)-3-Hydroxybutanoyl-CoA + NAD+ <=> Acetoacetyl-CoA + NADH + H+ (R01975, EC 1.1.1.35). Catalysed by 3-hydroxyacyl-CoA dehydrogenase / enoyl-CoA hydratase / 3-hydroxybutyryl-CoA epimerase: fadJ; 3-hydroxyacyl-CoA dehydrogenase / enoyl-CoA hydratase / 3-hydroxybutyryl-CoA epimerase / enoyl-CoA isomerase: fadB.
* Acetoacetyl-CoA => Acetyl-CoA. 2 Acetyl-CoA <=> CoA + Acetoacetyl-CoA (R00238, EC 2.3.1.9). Catalysed by acetyl-CoA C-acetyltransferase: thlA (NCTC1_03142).
